Ethanolamine degradation in Streptomyces sviceus ATCC 29083

Class: Amine and polyamine degradation. Proteins placed by automatic annotation (unreviewed entries).

Member: ethanolamine ammonia-lyase (EC 4.3.1.7). Genes: eutC (SSEG_09219, B5HVS5), eutB (SSEG_09220, B5HVS6)
  ethanolamine = acetaldehyde + NH4(+) [RHEA:15313]
